# LOC107419280 targets

Organism: Ziziphus jujuba
Source: PlantRegMap
Method: promoter scan with the factor's binding motif, no further support

Genes with the motif in their promoter (1415):
LOC107403249, LOC107403303, LOC107403320, LOC107403341, LOC107403349, LOC107403360, LOC107403384, LOC107403402, LOC107403412, LOC107403434, LOC107403436, LOC107403463, LOC107403493, LOC107403537, LOC107403540, LOC107403549, LOC107403559, LOC107403560, LOC107403563, LOC107403586, LOC107403655, LOC107403672, LOC107403698, LOC107403710, LOC107403758,
LOC107403766, LOC107403795, LOC107403798, LOC107403812, LOC107403837, LOC107403868, LOC107403886, LOC107403904, LOC107403964, LOC107403991, LOC107403996, LOC107404050, LOC107404101, LOC107404110, LOC107404128, LOC107404157, LOC107404186, LOC107404203, LOC107404204, LOC107404206, LOC107404225, LOC107404270, LOC107404313, LOC107404326, LOC107404327,
LOC107404334, LOC107404402, LOC107404405, LOC107404456, LOC107404504, LOC107404510, LOC107404512, LOC107404524, LOC107404560, LOC107404567, LOC107404588, LOC107404596, LOC107404617, LOC107404627, LOC107404647, LOC107404648, LOC107404760, LOC107404826, LOC107404935, LOC107404957, LOC107404979, LOC107404996, LOC107405010, LOC107405052, LOC107405061,
LOC107405077, LOC107405079, LOC107405093, LOC107405095, LOC107405115, LOC107405139, LOC107405237, LOC107405335, LOC107405373, LOC107405381, LOC107405396, LOC107405399, LOC107405417, LOC107405429, LOC107405431, LOC107405446, LOC107405454, LOC107405466, LOC107405469, LOC107405481, LOC107405578, LOC107405590, LOC107405610, LOC107405624, LOC107405638,
LOC107405669, LOC107405680, LOC107405689, LOC107405731, LOC107405732, LOC107405751, LOC107405791, LOC107405809, LOC107405810, LOC107405834, LOC107405851, LOC107405876, LOC107405895, LOC107405905, LOC107405963, LOC107405969, LOC107406022, LOC107406027, LOC107406070, LOC107406079, LOC107406100, LOC107406119, LOC107406133, LOC107406144, LOC107406153,
LOC107406201, LOC107406206, LOC107406216, LOC107406222, LOC107406227, LOC107406283, LOC107406323, LOC107406333, LOC107406350, LOC107406351, LOC107406356, LOC107406418, LOC107406430, LOC107406432, LOC107406474, LOC107406527, LOC107406537, LOC107406551, LOC107406570, LOC107406584, LOC107406596, LOC107406617, LOC107406639, LOC107406648, LOC107406652,
LOC107406657, LOC107406672, LOC107406682, LOC107406692, LOC107406694, LOC107406739, LOC107406744, LOC107406747, LOC107406785, LOC107406807, LOC107406812, LOC107406814, LOC107406829, LOC107406836, LOC107406841, LOC107406847, LOC107406895, LOC107406912, LOC107406921, LOC107406952, LOC107406953, LOC107407037, LOC107407045, LOC107407054, LOC107407068,
LOC107407086, LOC107407095, LOC107407099, LOC107407107, LOC107407158, LOC107407182, LOC107407185, LOC107407209, LOC107407238, LOC107407254, LOC107407271, LOC107407297, LOC107407317, LOC107407328, LOC107407331, LOC107407348, LOC107407414, LOC107407424, LOC107407425, LOC107407431, LOC107407434, LOC107407436, LOC107407478, LOC107407479, LOC107407484,
LOC107407485, LOC107407500, LOC107407501, LOC107407509, LOC107407526, LOC107407546, LOC107407547, LOC107407585, LOC107407591, LOC107407604, LOC107407623, LOC107407680, LOC107407691, LOC107407714, LOC107407736, LOC107407741, LOC107407746, LOC107407771, LOC107407778, LOC107407799, LOC107407812, LOC107407828, LOC107407842, LOC107407851, LOC107407856,
LOC107407860, LOC107407862, LOC107407883, LOC107407902, LOC107407918, LOC107407924, LOC107407925, LOC107407929, LOC107407932, LOC107407937, LOC107407939, LOC107407943, LOC107407965, LOC107407968, LOC107407972, LOC107407986, LOC107407993, LOC107407998, LOC107407999, LOC107408013, LOC107408016, LOC107408019, LOC107408020, LOC107408027, LOC107408039,
LOC107408049, LOC107408061, LOC107408064, LOC107408068, LOC107408076, LOC107408077, LOC107408085, LOC107408101, LOC107408105, LOC107408135, LOC107408137, LOC107408140, LOC107408142, LOC107408143, LOC107408145, LOC107408148, LOC107408153, LOC107408155, LOC107408204, LOC107408218, LOC107408220, LOC107408225, LOC107408233, LOC107408261, LOC107408267,
LOC107408269, LOC107408278, LOC107408330, LOC107408337, LOC107408390, LOC107408391, LOC107408395, LOC107408400, LOC107408406, LOC107408410, LOC107408413, LOC107408445, LOC107408457, LOC107408485, LOC107408509, LOC107408553, LOC107408573, LOC107408584, LOC107408650, LOC107408655, LOC107408661, LOC107408691, LOC107408696, LOC107408738, LOC107408770,
LOC107408845, LOC107408907, LOC107408924, LOC107408933, LOC107408947, LOC107408986, LOC107409009, LOC107409012, LOC107409069, LOC107409114, LOC107409135, LOC107409166, LOC107409167, LOC107409179, LOC107409203, LOC107409204, LOC107409209, LOC107409221, LOC107409225, LOC107409234, LOC107409259, LOC107409273, LOC107409304, LOC107409360, LOC107409399,
LOC107409403, LOC107409427, LOC107409432, LOC107409453, LOC107409498, LOC107409515, LOC107409543, LOC107409567, LOC107409601, LOC107409631, LOC107409647, LOC107409674, LOC107409792, LOC107409956, LOC107410004, LOC107410093, LOC107410221, LOC107410240, LOC107410241, LOC107410294, LOC107410309, LOC107410321, LOC107410323, LOC107410324, LOC107410359,
LOC107410410, LOC107410411, LOC107410430, LOC107410432, LOC107410448, LOC107410501, LOC107410514, LOC107410519, LOC107410542, LOC107410573, LOC107410576, LOC107410577, LOC107410675, LOC107410706, LOC107410711, LOC107410734, LOC107410764, LOC107410782, LOC107410784, LOC107410832, LOC107410839, LOC107410848, LOC107410958, LOC107411017, LOC107411027,
LOC107411076, LOC107411081, LOC107411109, LOC107411154, LOC107411167, LOC107411168, LOC107411205, LOC107411210, LOC107411223, LOC107411261, LOC107411277, LOC107411282, LOC107411283, LOC107411318, LOC107411386, LOC107411426, LOC107411446, LOC107411490, LOC107411496, LOC107411508, LOC107411517, LOC107411529, LOC107411546, LOC107411602, LOC107411606,
LOC107411639, LOC107411652, LOC107411696, LOC107411698, LOC107411727, LOC107411741, LOC107411765, LOC107411767, LOC107411793, LOC107411833, LOC107411925, LOC107411940, LOC107411963, LOC107411977, LOC107412039, LOC107412045, LOC107412054, LOC107412070, LOC107412071, LOC107412082, LOC107412083, LOC107412093, LOC107412101, LOC107412107, LOC107412108,
LOC107412110, LOC107412124, LOC107412201, LOC107412206, LOC107412214, LOC107412222, LOC107412273, LOC107412296, LOC107412302, LOC107412321, LOC107412323, LOC107412336, LOC107412338, LOC107412339, LOC107412351, LOC107412370, LOC107412379, LOC107412459, LOC107412496, LOC107412514, LOC107412549, LOC107412561, LOC107412579, LOC107412595, LOC107412627,
LOC107412645, LOC107412691, LOC107412753, LOC107412774, LOC107412780, LOC107412814, LOC107412844, LOC107412891, LOC107412920, LOC107412938, LOC107412963, LOC107412973, LOC107413032, LOC107413038, LOC107413046, LOC107413094, LOC107413116, LOC107413136, LOC107413159, LOC107413171, LOC107413195, LOC107413314, LOC107413327, LOC107413361, LOC107413379,
LOC107413388, LOC107413395, LOC107413400, LOC107413409, LOC107413494, LOC107413508, LOC107413516, LOC107413531, LOC107413534, LOC107413662, LOC107413670, LOC107413715, LOC107413722, LOC107413786, LOC107413847, LOC107413850, LOC107413852, LOC107413874, LOC107413876, LOC107413903, LOC107413930, LOC107413948, LOC107413999, LOC107414034, LOC107414048,
LOC107414086, LOC107414091, LOC107414102, LOC107414128, LOC107414159, LOC107414186, LOC107414207, LOC107414238, LOC107414241, LOC107414244, LOC107414264, LOC107414292, LOC107414302, LOC107414441, LOC107414454, LOC107414486, LOC107414503, LOC107414518, LOC107414536, LOC107414542, LOC107414548, LOC107414550, LOC107414551, LOC107414624, LOC107414631,
LOC107414658, LOC107414674, LOC107414688, LOC107414690, LOC107414700, LOC107414703, LOC107414726, LOC107414744, LOC107414748, LOC107414762, LOC107414765, LOC107414798, LOC107414801, LOC107414802, LOC107414812, LOC107414843, LOC107414861, LOC107414871, LOC107414890, LOC107414900, LOC107414955, LOC107414968, LOC107414992, LOC107415018, LOC107415019,
LOC107415090, LOC107415136, LOC107415179, LOC107415193, LOC107415197, LOC107415238, LOC107415250, LOC107415259, LOC107415266, LOC107415271, LOC107415293, LOC107415349, LOC107415380, LOC107415403, LOC107415423, LOC107415450, LOC107415477, LOC107415506, LOC107415547, LOC107415579, LOC107415630, LOC107415655, LOC107415676, LOC107415679, LOC107415680,
LOC107415683, LOC107415707, LOC107415773, LOC107415781, LOC107415807, LOC107415822, LOC107415896, LOC107415912, LOC107415943, LOC107415944, LOC107416015, LOC107416029, LOC107416030, LOC107416039, LOC107416067, LOC107416069, LOC107416079, LOC107416102, LOC107416113, LOC107416156, LOC107416229, LOC107416231, LOC107416249, LOC107416263, LOC107416264,
LOC107416265, LOC107416297, LOC107416310, LOC107416334, LOC107416337, LOC107416360, LOC107416394, LOC107416398, LOC107416424, LOC107416484, LOC107416485, LOC107416510, LOC107416541, LOC107416567, LOC107416593, LOC107416638, LOC107416882, LOC107416907, LOC107416967, LOC107417048, LOC107417067, LOC107417070, LOC107417086, LOC107417109, LOC107417134,
LOC107417140, LOC107417150, LOC107417151, LOC107417201, LOC107417203, LOC107417285, LOC107417342, LOC107417364, LOC107417370, LOC107417394, LOC107417407, LOC107417434, LOC107417435, LOC107417438, LOC107417448, LOC107417469, LOC107417472, LOC107417477, LOC107417542, LOC107417600, LOC107417613, LOC107417665, LOC107417733, LOC107417734, LOC107417738,
LOC107417777, LOC107417845, LOC107417899, LOC107417909, LOC107417910, LOC107417913, LOC107418000, LOC107418006, LOC107418046, LOC107418071, LOC107418096, LOC107418173, LOC107418206, LOC107418224, LOC107418229, LOC107418230, LOC107418233, LOC107418278, LOC107418287, LOC107418288, LOC107418291, LOC107418314, LOC107418366, LOC107418379, LOC107418452,
LOC107418506, LOC107418510, LOC107418528, LOC107418534, LOC107418557, LOC107418568, LOC107418572, LOC107418596, LOC107418602, LOC107418689, LOC107418697, LOC107418799, LOC107418809, LOC107418813, LOC107418856, LOC107418858, LOC107418868, LOC107418873, LOC107418907, LOC107418910, LOC107418916, LOC107418943, LOC107418953, LOC107418972, LOC107419070,
LOC107419082, LOC107419084, LOC107419138, LOC107419154, LOC107419171, LOC107419178, LOC107419225, LOC107419264, LOC107419274, LOC107419329, LOC107419359, LOC107419422, LOC107419428, LOC107419431, LOC107419436, LOC107419487, LOC107419506, LOC107419532, LOC107419583, LOC107419648, LOC107419707, LOC107419730, LOC107419733, LOC107419739, LOC107419758,
LOC107419765, LOC107419775, LOC107419777, LOC107419813, LOC107419828, LOC107419850, LOC107419851, LOC107419857, LOC107419867, LOC107419877, LOC107419923, LOC107419930, LOC107419955, LOC107419962, LOC107419982, LOC107419990, LOC107419992, LOC107420003, LOC107420012, LOC107420102, LOC107420135, LOC107420188, LOC107420215, LOC107420254, LOC107420257,
LOC107420318, LOC107420326, LOC107420358, LOC107420369, LOC107420422, LOC107420435, LOC107420556, LOC107420596, LOC107420601, LOC107420616, LOC107420671, LOC107420675, LOC107420715, LOC107420726, LOC107420755, LOC107420768, LOC107420778, LOC107420789, LOC107420791, LOC107420810, LOC107420813, LOC107420827, LOC107420844, LOC107420859, LOC107420884,
LOC107420889, LOC107420961, LOC107420998, LOC107421050, LOC107421071, LOC107421080, LOC107421095, LOC107421124, LOC107421127, LOC107421153, LOC107421160, LOC107421172, LOC107421215, LOC107421222, LOC107421272, LOC107421273, LOC107421308, LOC107421329, LOC107421346, LOC107421366, LOC107421380, LOC107421417, LOC107421431, LOC107421440, LOC107421452,
LOC107421454, LOC107421456, LOC107421465, LOC107421518, LOC107421525, LOC107421537, LOC107421558, LOC107421579, LOC107421583, LOC107421636, LOC107421637, LOC107421644, LOC107421668, LOC107421669, LOC107421670, LOC107421692, LOC107421698, LOC107421701, LOC107421704, LOC107421707, LOC107421714, LOC107421730, LOC107421743, LOC107421744, LOC107421764,
LOC107421782, LOC107421786, LOC107421790, LOC107421794, LOC107421830, LOC107421839, LOC107421898, LOC107421901, LOC107421942, LOC107421964, LOC107422054, LOC107422087, LOC107422088, LOC107422090, LOC107422105, LOC107422138, LOC107422172, LOC107422200, LOC107422223, LOC107422263, LOC107422350, LOC107422356, LOC107422379, LOC107422497, LOC107422608,
LOC107422663, LOC107422714, LOC107422716, LOC107422732, LOC107422748, LOC107422802, LOC107422829, LOC107422832, LOC107422847, LOC107422849, LOC107422873, LOC107422973, LOC107423006, LOC107423023, LOC107423054, LOC107423061, LOC107423108, LOC107423140, LOC107423145, LOC107423162, LOC107423172, LOC107423181, LOC107423191, LOC107423199, LOC107423270,
LOC107423285, LOC107423325, LOC107423359, LOC107423392, LOC107423514, LOC107423516, LOC107423573, LOC107423582, LOC107423596, LOC107423631, LOC107423658, LOC107423757, LOC107423769, LOC107423787, LOC107423790, LOC107423791, LOC107423818, LOC107423822, LOC107423824, LOC107423828, LOC107423840, LOC107423861, LOC107423864, LOC107423889, LOC107423905,
LOC107423916, LOC107423961, LOC107423993, LOC107424008, LOC107424020, LOC107424024, LOC107424054, LOC107424073, LOC107424080, LOC107424088, LOC107424103, LOC107424119, LOC107424121, LOC107424211, LOC107424232, LOC107424237, LOC107424267, LOC107424304, LOC107424340, LOC107424344, LOC107424381, LOC107424428, LOC107424432, LOC107424442, LOC107424506,
LOC107424509, LOC107424538, LOC107424545, LOC107424572, LOC107424579, LOC107424597, LOC107424669, LOC107424672, LOC107424709, LOC107424725, LOC107424732, LOC107424743, LOC107424746, LOC107424771, LOC107424818, LOC107424827, LOC107424877, LOC107424927, LOC107424945, LOC107424950, LOC107424965, LOC107424983, LOC107424995, LOC107425022, LOC107425036,
LOC107425075, LOC107425123, LOC107425126, LOC107425159, LOC107425169, LOC107425170, LOC107425178, LOC107425187, LOC107425216, LOC107425241, LOC107425253, LOC107425261, LOC107425267, LOC107425278, LOC107425304, LOC107425317, LOC107425318, LOC107425322, LOC107425377, LOC107425442, LOC107425645, LOC107425723, LOC107425803, LOC107425846, LOC107425847,
LOC107425855, LOC107425865, LOC107425892, LOC107425904, LOC107425914, LOC107425938, LOC107425951, LOC107425975, LOC107426012, LOC107426020, LOC107426065, LOC107426103, LOC107426106, LOC107426109, LOC107426150, LOC107426205, LOC107426206, LOC107426223, LOC107426239, LOC107426269, LOC107426274, LOC107426278, LOC107426297, LOC107426320, LOC107426339,
LOC107426426, LOC107426498, LOC107426499, LOC107426551, LOC107426574, LOC107426611, LOC107426624, LOC107426659, LOC107426702, LOC107426770, LOC107426778, LOC107426779, LOC107426794, LOC107426796, LOC107426798, LOC107426814, LOC107426835, LOC107426843, LOC107426848, LOC107426874, LOC107426877, LOC107426899, LOC107426905, LOC107426910, LOC107426919,
LOC107426921, LOC107426959, LOC107426970, LOC107426986, LOC107427051, LOC107427060, LOC107427061, LOC107427069, LOC107427081, LOC107427104, LOC107427108, LOC107427138, LOC107427163, LOC107427225, LOC107427265, LOC107427291, LOC107427292, LOC107427303, LOC107427325, LOC107427381, LOC107427402, LOC107427440, LOC107427447, LOC107427518, LOC107427519,
LOC107427534, LOC107427541, LOC107427561, LOC107427566, LOC107427570, LOC107427589, LOC107427686, LOC107427720, LOC107427734, LOC107427786, LOC107427793, LOC107427797, LOC107427817, LOC107427818, LOC107427839, LOC107427840, LOC107427864, LOC107427885, LOC107427903, LOC107427904, LOC107427932, LOC107427962, LOC107427987, LOC107428006, LOC107428014,
LOC107428020, LOC107428068, LOC107428076, LOC107428113, LOC107428116, LOC107428131, LOC107428158, LOC107428172, LOC107428251, LOC107428272, LOC107428315, LOC107428393, LOC107428417, LOC107428421, LOC107428433, LOC107428487, LOC107428504, LOC107428505, LOC107428507, LOC107428515, LOC107428542, LOC107428567, LOC107428588, LOC107428589, LOC107428611,
LOC107428617, LOC107428633, LOC107428663, LOC107428676, LOC107428685, LOC107428703, LOC107428711, LOC107428712, LOC107428715, LOC107428724, LOC107428796, LOC107428824, LOC107428838, LOC107428848, LOC107428857, LOC107428868, LOC107428904, LOC107428935, LOC107428948, LOC107428949, LOC107428968, LOC107428969, LOC107428970, LOC107428983, LOC107428985,
LOC107428995, LOC107429024, LOC107429067, LOC107429074, LOC107429079, LOC107429120, LOC107429257, LOC107429266, LOC107429267, LOC107429279, LOC107429292, LOC107429312, LOC107429319, LOC107429323, LOC107429330, LOC107429376, LOC107429387, LOC107429422, LOC107429426, LOC107429433, LOC107429473, LOC107429490, LOC107429493, LOC107429527, LOC107429570,
LOC107429571, LOC107429592, LOC107429593, LOC107429597, LOC107429601, LOC107429603, LOC107429605, LOC107429629, LOC107429636, LOC107429660, LOC107429687, LOC107429695, LOC107429711, LOC107429717, LOC107429778, LOC107429792, LOC107429833, LOC107429878, LOC107429895, LOC107430005, LOC107430020, LOC107430058, LOC107430068, LOC107430121, LOC107430126,
LOC107430187, LOC107430197, LOC107430208, LOC107430210, LOC107430237, LOC107430238, LOC107430241, LOC107430243, LOC107430260, LOC107430272, LOC107430312, LOC107430313, LOC107430358, LOC107430412, LOC107430431, LOC107430439, LOC107430441, LOC107430467, LOC107430477, LOC107430516, LOC107430541, LOC107430566, LOC107430578, LOC107430585, LOC107430630,
LOC107430666, LOC107430685, LOC107430696, LOC107430717, LOC107430718, LOC107430741, LOC107430746, LOC107430754, LOC107430786, LOC107430787, LOC107430801, LOC107430840, LOC107430860, LOC107430875, LOC107430876, LOC107430882, LOC107430933, LOC107430957, LOC107430960, LOC107431009, LOC107431016, LOC107431025, LOC107431031, LOC107431111, LOC107431115,
LOC107431167, LOC107431239, LOC107431324, LOC107431325, LOC107431339, LOC107431356, LOC107431357, LOC107431362, LOC107431364, LOC107431393, LOC107431398, LOC107431424, LOC107431471, LOC107431482, LOC107431501, LOC107431522, LOC107431560, LOC107431592, LOC107431608, LOC107431619, LOC107431632, LOC107431769, LOC107431782, LOC107431793, LOC107431794,
LOC107431797, LOC107431814, LOC107431882, LOC107431895, LOC107431904, LOC107431908, LOC107431950, LOC107432017, LOC107432048, LOC107432055, LOC107432060, LOC107432065, LOC107432090, LOC107432091, LOC107432139, LOC107432151, LOC107432230, LOC107432240, LOC107432243, LOC107432251, LOC107432291, LOC107432306, LOC107432351, LOC107432369, LOC107432394,
LOC107432422, LOC107432435, LOC107432505, LOC107432537, LOC107432539, LOC107432660, LOC107432698, LOC107432743, LOC107432747, LOC107432766, LOC107432802, LOC107432824, LOC107432833, LOC107432841, LOC107432897, LOC107432924, LOC107432943, LOC107432961, LOC107432964, LOC107432970, LOC107433009, LOC107433064, LOC107433079, LOC107433089, LOC107433131,
LOC107433155, LOC107433166, LOC107433174, LOC107433272, LOC107433273, LOC107433308, LOC107433314, LOC107433344, LOC107433367, LOC107433468, LOC107433519, LOC107433528, LOC107433570, LOC107433571, LOC107433584, LOC107433599, LOC107433611, LOC107433617, LOC107433628, LOC107433658, LOC107433688, LOC107433706, LOC107433710, LOC107433788, LOC107433789,
LOC107433839, LOC107433853, LOC107433857, LOC107433973, LOC107433982, LOC107433992, LOC107434008, LOC107434018, LOC107434030, LOC107434040, LOC107434048, LOC107434055, LOC107434083, LOC107434127, LOC107434137, LOC107434146, LOC107434200, LOC107434231, LOC107434251, LOC107434263, LOC107434271, LOC107434358, LOC107434390, LOC107434437, LOC107434449,
LOC107434484, LOC107434527, LOC107434558, LOC107434586, LOC107434588, LOC107434598, LOC107434670, LOC107434713, LOC107434728, LOC107434751, LOC107434754, LOC107434792, LOC107434828, LOC107434838, LOC107434852, LOC107434857, LOC107434859, LOC107434886, LOC107434904, LOC107434916, LOC107434956, LOC107434996, LOC107434997, LOC107435078, LOC107435079,
LOC107435080, LOC107435089, LOC107435117, LOC107435183, LOC107435186, LOC107435193, LOC107435213, LOC107435228, LOC107435247, LOC107435300, LOC107435419, LOC107435430, LOC107435435, LOC107435446, LOC107435511, LOC107435543, LOC107435554, LOC107435604, LOC107435608, LOC107435649, LOC107435665, LOC107435685, LOC107435712, LOC107435782, LOC107435822,
LOC107435827, LOC107435844, LOC107435869, LOC107435895, LOC107435897, LOC107435946, LOC107435951, LOC107435965, TRNAA-AGC, TRNAA-CGC, TRNAF-GAA, TRNAG-UCC, TRNAK-UUU, TRNAL-AAG, TRNAM-CAU

Product: transcription factor TCP14
